Pathway: Morphine addiction - Equus asinus (ass)
KEGG pathway eai05032
Organism: Equus asinus (ass) (Eukaryotes > Animals > Mammals > Perissodactyla)
The steps and any description are KEGG's general ones. This genome's genes are matched to them by orthology.
Class: Human Diseases > Substance dependence

[Interactions and regulation (reference wiring, genes placed by orthology)]
* 4-Aminobutanoate activates GABRA6 group (GABRA6, GABRA1, GABRA5, GABRA4, GABRA2, GABRA3, GABRB2, GABRB3, GABRB1, GABRG3, GABRG2, GABRG1, GABRD, GABRE, GABRQ, GABRP, GABRR2, GABRR1, GABRR3) and GABBR2/GABBR1.
* GABBR2/GABBR1 activates GNAI3 group (GNAI3, GNAI2, GNAI1, GNAO1, GNB1, GNB2, GNB3, GNB4, GNB5, GNG2, GNG3, GNG4, GNG5, GNG7, GNG8, GNG10, GNG11, GNG12, GNG14, GNG13, GNGT1, GNGT2).
* GNAI3 group activates KCNJ6.
* Morphine sulfate (USP)/Morphine hydrochloride hydrate (JP19)/Morphine (BAN) activates OPRM1.
* OPRM1 activates GNAI3 group.
* GNAI3 group activates KCNJ3 group (KCNJ3, KCNJ6, KCNJ9, KCNJ5).
* GNAI3 group inhibits ADCY1 group (ADCY1, ADCY2, ADCY3, ADCY4, ADCY5, ADCY6, ADCY7, ADCY8, ADCY9) and CACNA1A/CACNA1B.
* ADCY1 group activates 3',5'-Cyclic AMP.
* 3',5'-Cyclic AMP activates PRKACB/PRKACA.
* GRK2 group (GRK2, GRK3, GRK4, GRK6, GRK5) activates OPRM1 by phosphorylation.
* OPRM1 activates GNAS/106825115 [GNAS].
* GNAI3 group activates ADCY1 group.
* PRKACB/PRKACA activates GNAI3 group by phosphorylation.
* GNAS/106825115 [GNAS] activates ADCY1 group.
* Dopamine activates DRD1.
* DRD1 activates GNAS/106825115 [GNAS].
* ARRB1/ARRB2 binds OPRM1.
* PRKCA/PRKCB/PRKCG activates ADCY1 group.
* PRKCA/PRKCB/PRKCG activates GNAI3 group by phosphorylation.
* Adenosine activates ADORA1.

[Genes]
* GRK2 (106833505): beta-adrenergic receptor kinase 1 isoform X1 [K00910; EC 2.7.11.15]
* GRK3 (106841709): beta-adrenergic receptor kinase 2 isoform X1 [K00910; EC 2.7.11.15]
* PRKCA (106835567): protein kinase C alpha type isoform X1 [K02677; EC 2.7.11.13]
* DRD1 (106843136): D(1A) dopamine receptor [K04144]
* OPRM1 (106823281): mu-type opioid receptor [K04215]
* ADORA1 (106840068): adenosine receptor A1 [K04265]
* CACNA1A (106844288): LOW QUALITY PROTEIN: voltage-dependent P/Q-type calcium channel subunit alpha-1A [K04344]
* PRKACB (106824036): cAMP-dependent protein kinase catalytic subunit beta isoform X1 [K04345; EC 2.7.11.11]
* PRKACA (106844316): cAMP-dependent protein kinase catalytic subunit alpha isoform X1 [K04345; EC 2.7.11.11]
* GNG12 (106825068): guanine nucleotide-binding protein G(I)/G(S)/G(O) subunit gamma-12 [K04347]
* GNG14 (106826929): putative guanine nucleotide-binding protein G(I)/G(S)/G(O) subunit gamma-14 isoform X1 [K04347]
* ARRB1 (106840410): beta-arrestin-1 isoform X4 [K04439]
* ARRB2 (106844136): beta-arrestin-2 isoform X1 [K04439]
* GNAO1 (106822188): guanine nucleotide-binding protein G(o) subunit alpha isoform X1 [K04534]
* GNB1 (106845218): guanine nucleotide-binding protein G(I)/G(S)/G(T) subunit beta-1 [K04536]
* GNB2 (106839312): guanine nucleotide-binding protein G(I)/G(S)/G(T) subunit beta-2 [K04537]
* GNB4 (106829312): guanine nucleotide-binding protein subunit beta-4 [K04538]
* GNB5 (106837154): guanine nucleotide-binding protein subunit beta-5 [K04539]
* GNG3 (106826827): guanine nucleotide-binding protein G(I)/G(S)/G(O) subunit gamma-3 [K04540]
* GNG4 (106834701): guanine nucleotide-binding protein G(I)/G(S)/G(O) subunit gamma-4 [K04541]
* GNG5 (106824013): guanine nucleotide-binding protein G(I)/G(S)/G(O) subunit gamma-5 [K04542]
* GNG7 (106834157): guanine nucleotide-binding protein G(I)/G(S)/G(O) subunit gamma-7 [K04543]
* GNG8 (123281285): guanine nucleotide-binding protein G(I)/G(S)/G(O) subunit gamma-8 [K04544]
* GNG10 (106826868): guanine nucleotide-binding protein G(I)/G(S)/G(O) subunit gamma-10 [K04545]
* GNG11 (106838935): guanine nucleotide-binding protein G(I)/G(S)/G(O) subunit gamma-11 [K04546]
* GNG13 (106836191): guanine nucleotide-binding protein G(I)/G(S)/G(O) subunit gamma-13 isoform X2 [K04547]
* GNGT1 (106838940): guanine nucleotide-binding protein G(T) subunit gamma-T1 [K04548]
* GNGT2 (106826447): guanine nucleotide-binding protein G(I)/G(S)/G(O) subunit gamma-T2 isoform X2 [K04549]
* GABBR2 (106842918): gamma-aminobutyric acid type B receptor subunit 2 [K04615]
* GABBR1 (106843533): gamma-aminobutyric acid type B receptor subunit 1 isoform X1 [K04615]
* GNAI3 (106827362): guanine nucleotide-binding protein G(i) subunit alpha-3 [K04630]
* GNAI2 (106830727): guanine nucleotide-binding protein G(i) subunit alpha-2 isoform X2 [K04630]
* GNAI1 (106833450): guanine nucleotide-binding protein G(i) subunit alpha-1 isoform X1 [K04630]
* GNAS (106825087): guanine nucleotide-binding protein G(s) subunit alpha isoform X1 [K04632]
* 106825115: neuroendocrine secretory protein 55 [K04632]
* CACNA1B (106822757): voltage-dependent N-type calcium channel subunit alpha-1B isoform X1 [K04849]
* KCNJ3 (106824778): G protein-activated inward rectifier potassium channel 1 isoform X1 [K04997]
* KCNJ5 (106845695): G protein-activated inward rectifier potassium channel 4 [K04999]
* KCNJ6 (106844532): G protein-activated inward rectifier potassium channel 2 [K05000]
* KCNJ9 (106835808): G protein-activated inward rectifier potassium channel 3 isoform X3 [K05002]
* GABRA6 (106832153): gamma-aminobutyric acid receptor subunit alpha [K05175]
* GABRA1 (106832155): gamma-aminobutyric acid receptor subunit alpha [K05175]
* GABRA5 (106837687): gamma-aminobutyric acid receptor subunit alpha [K05175]
* GABRA4 (106841261): gamma-aminobutyric acid receptor subunit alpha [K05175]
* GABRA2 (106841262): gamma-aminobutyric acid receptor subunit alpha [K05175]
* GABRA3 (106841642): gamma-aminobutyric acid receptor subunit alpha [K05175]
* GABRB2 (106832152): gamma-aminobutyric acid receptor subunit beta-2 isoform X1 [K05181]
* GABRB3 (106837688): gamma-aminobutyric acid receptor subunit beta-3 isoform X1 [K05181]
* GABRB1 (106841259): LOW QUALITY PROTEIN: gamma-aminobutyric acid receptor subunit beta-1 [K05181]
* GABRD (106845216): gamma-aminobutyric acid receptor subunit delta [K05184]
* GABRE (106841603): gamma-aminobutyric acid receptor subunit epsilon [K05185]
* GABRG3 (106825578): gamma-aminobutyric acid receptor subunit gamma [K05186]
* GABRG2 (106832156): gamma-aminobutyric acid receptor subunit gamma [K05186]
* GABRG1 (106841263): gamma-aminobutyric acid receptor subunit gamma [K05186]
* GABRP (106837362): gamma-aminobutyric acid receptor subunit pi [K05189]
* GABRR2 (106845602): gamma-aminobutyric acid receptor subunit rho [K05190]
* GABRR1 (106845604): gamma-aminobutyric acid receptor subunit rho [K05190]
* GABRR3 (106845719): gamma-aminobutyric acid receptor subunit rho [K05190]
* GABRQ (106846101): gamma-aminobutyric acid receptor subunit theta [K05192]
* GNB3 (106847320): guanine nucleotide-binding protein G(I)/G(S)/G(T) subunit beta-3 isoform X1 [K07825]
* GNG2 (106839490): guanine nucleotide-binding protein G(I)/G(S)/G(O) subunit gamma-2 isoform X2 [K07826]
* ADCY1 (106822932): adenylate cyclase type 1 isoform X1 [K08041; EC 4.6.1.1]
* ADCY2 (106823001): adenylate cyclase type 2 isoform X1 [K08042; EC 4.6.1.1]
* ADCY3 (106841140): adenylate cyclase type 3 isoform X1 [K08043; EC 4.6.1.1]
* ADCY4 (106848607): adenylate cyclase type 4 isoform X1 [K08044; EC 4.6.1.1]
* ADCY5 (106823728): LOW QUALITY PROTEIN: adenylate cyclase type 5 [K08045; EC 4.6.1.1]
* ADCY6 (106836825): adenylate cyclase type 6 isoform X1 [K08046; EC 4.6.1.1]
* ADCY7 (106824126): adenylate cyclase type 7 isoform X1 [K08047; EC 4.6.1.1]
* ADCY8 (106824833): adenylate cyclase type 8 isoform X1 [K08048; EC 4.6.1.1]
* ADCY9 (106826021): adenylate cyclase type 9 [K08049; EC 4.6.1.1]
* GRK4 (106825835): G protein-coupled receptor kinase 4 isoform X1 [K08291; EC 2.7.11.16]
* GRK6 (106827137): G protein-coupled receptor kinase 6 isoform X1 [K08291; EC 2.7.11.16]
* GRK5 (106836364): G protein-coupled receptor kinase 5 isoform X2 [K08291; EC 2.7.11.16]
* PDE4C (106825014): cAMP-specific 3',5'-cyclic phosphodiesterase 4C isoform X2 [K13293; EC 3.1.4.53]
* PDE4B (106838763): cAMP-specific 3',5'-cyclic phosphodiesterase 4B isoform X1 [K13293; EC 3.1.4.53]
* PDE4D (106843380): cAMP-specific 3',5'-cyclic phosphodiesterase 4D isoform X10 [K13293; EC 3.1.4.53]
* PDE4A (106846637): cAMP-specific 3',5'-cyclic phosphodiesterase 4A isoform X1 [K13293; EC 3.1.4.53]
* PDE3B (106830429): cGMP-inhibited 3',5'-cyclic phosphodiesterase B [K13296; EC 3.1.4.17]
* PDE11A (106826628): dual 3',5'-cyclic-AMP and -GMP phosphodiesterase 11A [K13298; EC 3.1.4.17, 3.1.4.35]
* PDE1A (106826634): calcium/calmodulin-dependent 3',5'-cyclic nucleotide phosphodiesterase 1A isoform X5 [K13755; EC 3.1.4.17]
* PDE1B (106828314): calcium/calmodulin-dependent 3',5'-cyclic nucleotide phosphodiesterase 1B isoform X1 [K13755; EC 3.1.4.17]
* PDE1C (106831073): calcium/calmodulin-dependent 3',5'-cyclic nucleotide phosphodiesterase 1C isoform X7 [K13755; EC 3.1.4.17]
* SLC32A1 (106835078): vesicular inhibitory amino acid transporter [K15015]
* PDE2A (106831663): cGMP-dependent 3',5'-cyclic phosphodiesterase isoform X1 [K18283; EC 3.1.4.17]
* PDE7A (106834319): high affinity cAMP-specific 3',5'-cyclic phosphodiesterase 7A isoform X1 [K18436; EC 3.1.4.53]
* PDE7B (106837186): cAMP-specific 3',5'-cyclic phosphodiesterase 7B isoform X1 [K18436; EC 3.1.4.53]
* PDE8B (106824019): high affinity cAMP-specific and IBMX-insensitive 3',5'-cyclic phosphodiesterase 8B isoform X2 [K18437; EC 3.1.4.53]
* PDE8A (106832061): high affinity cAMP-specific and IBMX-insensitive 3',5'-cyclic phosphodiesterase 8A isoform X4 [K18437; EC 3.1.4.53]
* PDE10A (106842009): LOW QUALITY PROTEIN: cAMP and cAMP-inhibited cGMP 3',5'-cyclic phosphodiesterase 10A [K18438; EC 3.1.4.17, 3.1.4.35]
* PDE3A (106825563): cGMP-inhibited 3',5'-cyclic phosphodiesterase A [K19021; EC 3.1.4.17]
* PRKCB (106823831): protein kinase C beta type isoform X1 [K19662; EC 2.7.11.13]
* PRKCG (106840859): protein kinase C gamma type [K19663; EC 2.7.11.13]
